Succinyl-CoA degradation in Babjeviella inositovora NRRL Y-12698

Class: Ketone metabolism. Proteins placed by automatic annotation (unreviewed entries).

Sub-pathway: acetoacetyl-CoA from succinyl-CoA
Step 1 of 1: 3-oxoacid CoA-transferase (EC 2.8.3.5). Genes: BABINDRAFT_159699 (A0A1E3R1J1)
  a 3-oxo acid + succinyl-CoA = a 3-oxoacyl-CoA + succinate [RHEA:24564]
